Pathway: Glutathione metabolism - Ferrovibrio terrae
KEGG pathway fer00480
Organism: Ferrovibrio terrae (Prokaryotes > Bacteria > Alphaproteobacteria > Ferrovibrio)
Derived from the reference map by orthology, which does not show that the pathway is active here.
Class: Metabolism > Metabolism of other amino acids

Glutathione biosynthesis, glutamate => glutathione (module M00118, complete in this genome)
1) L-Glutamate => gamma-L-Glutamyl-L-cysteine. ATP + L-Glutamate + L-Cysteine <=> ADP + Orthophosphate + gamma-L-Glutamyl-L-cysteine (R00894, EC 6.3.2.2). Catalysed by glutamate---cysteine ligase: FNB15_12150; glutamate---cysteine ligase / carboxylate-amine ligase: FNB15_08615, FNB15_00035.
2) gamma-L-Glutamyl-L-cysteine => Glutathione. ATP + gamma-L-Glutamyl-L-cysteine + Glycine <=> ADP + Orthophosphate + Glutathione (R00497, EC 6.3.2.3). Catalysed by glutathione synthase: gshB (FNB15_07815).

Further reactions
* 5-Oxoproline => L-Glutamate. ATP + 5-Oxoproline + 2 H2O <=> ADP + Orthophosphate + L-Glutamate (R00251, EC 3.5.2.9). Catalysed by 5-oxoprolinase (ATP-hydrolysing): FNB15_13220; 5-oxoprolinase (ATP-hydrolysing) subunit A: FNB15_02745.
* NADPH + Glutathione disulfide => NADP+ + Glutathione. 2 Glutathione + NADP+ <=> Glutathione disulfide + NADPH + H+ (R00115, EC 1.8.1.7). Catalysed by glutathione reductase (NADPH): gor (FNB15_19035).
* Glutathione => Glutathione disulfide. Hydrogen peroxide + 2 Glutathione <=> Glutathione disulfide + 2 H2O (R00274, EC 1.11.1.9). Catalysed by glutathione peroxidase: FNB15_00395.
* Glutathione => Cys-Gly + L-Glutamate. Glutathione + H2O <=> Cys-Gly + L-Glutamate (R00494, EC 3.4.19.13). Catalysed by gamma-glutamyltranspeptidase / glutathione hydrolase: ggt (FNB15_09685), FNB15_02835, FNB15_15850, ggt (FNB15_12280).
* Cys-Gly => Glycine + L-Cysteine. Cys-Gly + H2O <=> L-Cysteine + Glycine (R00899, EC 3.4.11.1, 3.4.11.2). Catalysed by leucyl aminopeptidase: FNB15_12540, FNB15_19295; aminopeptidase N: pepN (FNB15_17630).
* Glutathione + L-Amino acid => (5-L-Glutamyl)-L-amino acid + Cys-Gly. Glutathione + L-Amino acid <=> Cys-Gly + (5-L-Glutamyl)-L-amino acid (R01262, EC 2.3.2.2). Catalysed by gamma-glutamyltranspeptidase / glutathione hydrolase: ggt, FNB15_02835, FNB15_15850.
* RX + Glutathione => R-S-Glutathione. RX + Glutathione <=> Halide + R-S-Glutathione (R03522, EC 2.5.1.18). Catalysed by glutathione S-transferase: FNB15_03945, FNB15_08280, FNB15_12545, FNB15_16940, FNB15_09420, FNB15_01925, FNB15_16185, FNB15_05515, FNB15_07625, FNB15_12095, FNB15_03655, FNB15_04865, FNB15_05780, FNB15_05785, FNB15_05885, FNB15_03995.
* R-S-Glutathione => R-S-Cysteinylglycine + L-Glutamate. R-S-Glutathione + H2O <=> R-S-Cysteinylglycine + L-Glutamate (R03916, EC 2.3.2.2). Catalysed by gamma-glutamyltranspeptidase / glutathione hydrolase: ggt, FNB15_02835, FNB15_15850.
* R-S-Cysteinylglycine => S-Substituted L-cysteine + Glycine. R-S-Cysteinylglycine + H2O <=> S-Substituted L-cysteine + Glycine (R04951, EC 3.4.11.1, 3.4.11.2). Catalysed by leucyl aminopeptidase: FNB15_12540, FNB15_19295; aminopeptidase N: pepN.
* Glutathione <=> Cys-Gly + 5-Oxoproline (R11861, EC 4.3.2.7). Catalysed by glutathione-specific gamma-glutamylcyclotransferase: FNB15_03795.
* Glutathione => Glutathione disulfide. 2 Glutathione + ROOH <=> Glutathione disulfide + H2O + ROH (R12578, EC 1.11.1.27). Catalysed by glutaredoxin/glutathione-dependent peroxiredoxin: FNB15_12240.
* NADP+ => NADPH. Isocitrate + NADP+ <=> 2-Oxoglutarate + CO2 + NADPH + H+ (R00267, EC 1.1.1.42). Catalysed by isocitrate dehydrogenase: FNB15_19780.
* NADP+ => NADPH. beta-D-Glucose 6-phosphate + NADP+ <=> D-Glucono-1,5-lactone 6-phosphate + NADPH + H+ (R02736, EC 1.1.1.363, 1.1.1.49). Catalysed by glucose-6-phosphate 1-dehydrogenase: zwf (FNB15_00110).
* L-Ornithine => Putrescine. L-Ornithine <=> Putrescine + CO2 (R00670, EC 4.1.1.17). Catalysed by ornithine decarboxylase: FNB15_13670, FNB15_18870.
* Putrescine => Spermidine. S-Adenosylmethioninamine + Putrescine <=> 5'-Methylthioadenosine + Spermidine (R01920, EC 2.5.1.16). Catalysed by spermidine synthase: speE (FNB15_08410), FNB15_08620.
* Cadaverine => Aminopropylcadaverine. S-Adenosylmethioninamine + Cadaverine <=> 5'-Methylthioadenosine + Aminopropylcadaverine (R08359, EC 2.5.1.16). Catalysed by spermidine synthase: speE, FNB15_08620.

Modules complete in this genome
* Glutathione biosynthesis, glutamate => glutathione (M00118)
